GMP biosynthesis in Rubneribacter badeniensis

Class: Purine metabolism. Proteins placed by automatic annotation (unreviewed entries).

Sub-pathway: GMP from XMP (L-Gln route)
Step 1 of 1: GMP synthase (glutamine-hydrolyzing) (EC 6.3.5.2). Genes: guaA (C2L80_07190, A0A2K2U545)
  XMP + L-glutamine + ATP + H2O = GMP + L-glutamate + AMP + diphosphate + 2 H(+) [RHEA:11680]

Not placed at a step:
Other members. Genes: C2L80_07280 (A0A2K2U4R2)
